# Glycosylphosphatidylinositol (GPI)-anchor biosynthesis - Epinephelus fuscoguttatus (brown-marbled grouper)
KEGG pathway efo00563
Organism: Epinephelus fuscoguttatus (brown-marbled grouper) (Eukaryotes > Animals > Fishes > other Teleostei)
Derived from the reference map by orthology, which does not show that the pathway is active here.
Class: Metabolism > Glycan biosynthesis and metabolism

## GPI-anchor remodeling (module M00983, complete in this genome)
Step 1: C22970 => C22971. C22970 + H2O <=> C22971 + Hexadecanoic acid (R13398, EC 3.-.-.-). Catalysed by GPI inositol-deacylase: pgap1 (125899272).
Step 2: C22971 => C22963. C22971 + H2O <=> C22963 + Ethanolamine phosphate (R13399, EC 3.1.-.-). Catalysed by ethanolamine phosphate phosphodiesterase: mppe1 (125902451).
Step 3: C22963 => C22964. C22963 + H2O <=> C22964 + Unsaturated fatty acid (R13394, EC 3.1.1.-). Catalysed by post-GPI attachment to proteins factor 3: pgap3 (125880366).
Step 4: C22964 => C22965. C22964 + Stearoyl-CoA <=> C22965 + CoA (R13396, EC 2.3.1.-). Catalysed by post-GPI attachment to proteins factor 2: 125888880, pgap2 (125897777).

## GPI-anchor biosynthesis, core oligosaccharide (module M00065, partly present)
Step 1: 1-Phosphatidyl-D-myo-inositol => (GlcNAc)1 (Ino-P)1. UDP-N-acetyl-D-glucosamine + 1-Phosphatidyl-D-myo-inositol <=> UDP + G00143 (R05916, EC 2.4.1.198). Catalysed by phosphatidylinositol N-acetylglucosaminyltransferase subunit A: piga (125899994); phosphatidylinositol N-acetylglucosaminyltransferase subunit H: pigh (125897310); phosphatidylinositol N-acetylglucosaminyltransferase subunit C: pigc (125895956); phosphatidylinositol N-acetylglucosaminyltransferase subunit Q: pigq (125879543); phosphatidylinositol N-acetylglucosaminyltransferase subunit P: pigp (125881213); dolichol phosphate-mannose biosynthesis regulatory protein: dpm2 (125905871); phosphatidylinositol N-acetylglucosaminyltransferase subunit Y: 125887579.
Step 2: (GlcNAc)1 (Ino-P)1 => (GlcN)1 (Ino-P)1. G00143 + H2O <=> G00144 + Acetate (R05917, EC 3.5.1.89). Catalysed by N-acetylglucosaminylphosphatidylinositol deacetylase: pigl (125898871).
Step 3: (GlcN)1 (Ino-P)1 => (GlcN)1 (Ino(acyl)-P)1. Reaction R05918. No gene is listed for this step.
Step 4: (GlcN)1 (Ino(acyl)-P)1 => (GlcN)1 (Ino(acyl)-P)1 (Man)1. Dolichyl phosphate D-mannose + G00145 <=> Dolichyl phosphate + G00146 (R05919, EC 2.4.1.-). Catalysed by GPI mannosyltransferase 1 subunit M: pigm (125881724); GPI mannosyltransferase 1 subunit X: pigx (125896220).
Step 5: (GlcN)1 (Ino(acyl)-P)1 (Man)1 <=> (GlcN)1 (Ino(acyl)-P)1 (Man)2. G00146 + Dolichyl phosphate D-mannose <=> G13128 + Dolichyl phosphate (R12350, EC 2.4.1.-). Catalysed by GPI mannosyltransferase 2: pigv (125893849).
Step 6: (GlcN)1 (Ino(acyl)-P)1 (Man)2 <=> (GlcN)1 (Ino(acyl)-P)1 (Man)2 (EtN)1 (P)1. G13128 + Phosphatidylethanolamine <=> G00148 + 1,2-Diacyl-sn-glycerol (R12351, EC 2.7.-.-). Catalysed by GPI ethanolamine phosphate transferase 1: pign (125881940).
Step 7: (GlcN)1 (Ino(acyl)-P)1 (Man)2 (EtN)1 (P)1 => (GlcN)1 (Ino(acyl)-P)1 (Man)3 (EtN)1 (P)1. Dolichyl phosphate D-mannose + G00148 <=> Dolichyl phosphate + G00149 (R05922, EC 2.4.1.-). Catalysed by GPI mannosyltransferase 3: pigb (125902068).
Step 8: (GlcN)1 (Ino(acyl)-P)1 (Man)3 (EtN)1 (P)1 => (GlcN)1 (Ino(acyl)-P)1 (Man)3 (EtN)2 (P)2. Phosphatidylethanolamine + G00149 <=> 1,2-Diacyl-sn-glycerol + G13044 (R08107, EC 2.7.-.-). Catalysed by GPI ethanolamine phosphate transferase 2/3 subunit F: pigf (125881159); GPI ethanolamine phosphate transferase 3 subunit O: pigo (125906140).
Step 9: (GlcN)1 (Ino(acyl)-P)1 (Man)3 (EtN)2 (P)2 => (GlcN)1 (Ino(acyl)-P)1 (Man)3 (EtN)3 (P)3. Phosphatidylethanolamine + G13044 <=> 1,2-Diacyl-sn-glycerol + G13152 (R12702, EC 2.7.-.-). Catalysed by GPI ethanolamine phosphate transferase 2/3 subunit F: pigf; ethanolamine phosphate transferase 2 subunit G: pigg (125894542).

## Further reactions
- (GlcN)1 (Ino(acyl)-P)1 (Man)4 (EtN)1 (P)1 + Phosphatidylethanolamine => (GlcN)1 (Ino(acyl)-P)1 (Man)4 (EtN)2 (P)2. Phosphatidylethanolamine + G00140 <=> 1,2-Diacyl-sn-glycerol + G00141 (R05923, EC 2.7.-.-). Catalysed by GPI ethanolamine phosphate transferase 2/3 subunit F: pigf; GPI ethanolamine phosphate transferase 3 subunit O: pigo.
- (GlcN)1 (Ino(acyl)-P)1 (Man)4 (EtN)2 (P)2 + Phosphatidylethanolamine => (GlcN)1 (Ino(acyl)-P)1 (Man)4 (EtN)3 (P)3. Phosphatidylethanolamine + G00141 <=> 1,2-Diacyl-sn-glycerol + G00151 (R05924, EC 2.7.-.-). Catalysed by GPI ethanolamine phosphate transferase 2/3 subunit F: pigf; ethanolamine phosphate transferase 2 subunit G: pigg.
- C22972 => Hexadecanoic acid + C22966. C22972 + H2O <=> C22966 + Hexadecanoic acid (R12687, EC 3.-.-.-). Catalysed by GPI inositol-deacylase: pgap1.
- C22966 => C22967. C22966 + H2O <=> C22967 + Unsaturated fatty acid (R13395, EC 3.1.1.-). Catalysed by post-GPI attachment to proteins factor 3: pgap3.
- (GlcN)1 (Man)3 (EtN)2 (P)2 (protein)1 (Ino-P)1 => (GalNAc)1 (GlcN)1 (Man)3 (EtN)2 (P)2 (protein)1 (Ino-P)1. UDP-N-acetyl-D-galactosamine + G13046 <=> UDP + G13350 (R13390). Catalysed by post-GPI attachment to proteins factor 4: pgap4 (125886131).
- (GalNAc)1 (GlcN)1 (Man)3 (EtN)2 (P)2 (protein)1 (Ino-P)1 => (Gal)1 (GalNAc)1 (GlcN)1 (Man)3 (EtN)2 (P)2 (protein)1 (Ino-P)1. UDP-D-galactose + G13350 <=> UDP + G13351 (R13391, EC 2.4.1.62). Catalysed by ganglioside galactosyltransferase: b3galt4 (125891516).

## Other genes on the map
- gpaa1 (125901683): GPI-anchor transamidase subunit GAA1 [K05289]
- pigk (125902713): GPI-anchor transamidase subunit K [K05290]
- pigs (125898105): GPI-anchor transamidase subunit S [K05291]
- pigt (125891751): GPI-anchor transamidase subunit T [K05292]
- pigu (125902638): GPI-anchor transamidase subunit U [K05293]

## Modules complete in this genome
- GPI-anchor remodeling (M00983)
